Tetrahydrofolate biosynthesis in Cellvibrio mixtus

Class: Cofactor biosynthesis. Proteins placed by automatic annotation (unreviewed entries).

Sub-pathway: 2-amino-4-hydroxy-6-hydroxymethyl-7,8-dihydropteridine diphosphate from 7,8-dihydroneopterin triphosphate
Step 3 of 4: dihydroneopterin aldolase (EC 4.1.2.25); 7,8-dihydroneopterin epimerase (EC 5.1.99.8). Genes: CBP51_06295 (A0A266Q9V7)
  7,8-dihydroneopterin = 6-hydroxymethyl-7,8-dihydropterin + glycolaldehyde [RHEA:10540]
  7,8-dihydroneopterin = 7,8-dihydromonapterin [RHEA:45328]

Sub-pathway: 7,8-dihydrofolate from 2-amino-4-hydroxy-6-hydroxymethyl-7,8-dihydropteridine diphosphate and 4-aminobenzoate
Step 1 of 2: dihydropteroate synthase (EC 2.5.1.15). Genes: CBP51_04120 (A0A266Q8K4)
  (7,8-dihydropterin-6-yl)methyl diphosphate + 4-aminobenzoate = 7,8-dihydropteroate + diphosphate [RHEA:19949]
Step 2 of 2: tetrahydrofolate synthase (EC 6.3.2.17); dihydrofolate synthase (EC 6.3.2.12). Genes: CBP51_01580 (A0A266Q7E5)
  (6S)-5,6,7,8-tetrahydrofolyl-(gamma-L-Glu)(n) + L-glutamate + ATP = (6S)-5,6,7,8-tetrahydrofolyl-(gamma-L-Glu)(n+1) + ADP + phosphate + H(+) [RHEA:10580]
  7,8-dihydropteroate + L-glutamate + ATP = 7,8-dihydrofolate + ADP + phosphate + H(+) [RHEA:23584]
  (6R)-5,10-methylenetetrahydrofolyl-(gamma-L-Glu)(n) + L-glutamate + ATP = (6R)-5,10-methylenetetrahydrofolyl-(gamma-L-Glu)(n+1) + ADP + phosphate + H(+) [RHEA:51912]
  10-formyltetrahydrofolyl-(gamma-L-Glu)(n) + L-glutamate + ATP = 10-formyltetrahydrofolyl-(gamma-L-Glu)(n+1) + ADP + phosphate + H(+) [RHEA:51904]

Sub-pathway: 5,6,7,8-tetrahydrofolate from 7,8-dihydrofolate
Step 1 of 1: dihydrofolate reductase (EC 1.5.1.3). Genes: CBP51_13075 (A0A266QDA0)
  (6S)-5,6,7,8-tetrahydrofolate + NADP(+) = 7,8-dihydrofolate + NADPH + H(+) [RHEA:15009]

Not placed at a step:
Other members. Genes: CBP51_06290 (A0A266Q9S0), CBP51_08685 (A0A266QBN6)
